Organism: Vreelandella songnenensis. Proteins placed by automatic annotation (unreviewed entries).

Sub-pathway: 2-oxobutanoate from L-threonine
Step 1 of 1: threonine ammonia-lyase (EC 4.3.1.19). Genes: ilvA (B0H98_10421, A0A2T0V3L7)
  L-threonine = 2-oxobutanoate + NH4(+) [RHEA:22108]

Sub-pathway: L-isoleucine from 2-oxobutanoate
Step 1 of 4: acetolactate synthase (EC 2.2.1.6). Genes: B0H98_1094 (A0A2T0UYI4), B0H98_1093 (A0A2T0UYJ1)
  2 pyruvate + H(+) = (2S)-2-acetolactate + CO2 [RHEA:25249]
Step 2 of 4: ketol-acid reductoisomerase (NADP(+)) (EC 1.1.1.86); ketol-acid reductoisomerase [NAD(P)(+)] (EC 1.1.1.383). Genes: ilvC (B0H98_101757, A0A2T0V9A2)
  (2R)-2,3-dihydroxy-3-methylbutanoate + NADP(+) = (2S)-2-acetolactate + NADPH + H(+) [RHEA:22068]
  (2R,3R)-2,3-dihydroxy-3-methylpentanoate + NADP(+) = (S)-2-ethyl-2-hydroxy-3-oxobutanoate + NADPH + H(+) [RHEA:13493]
Step 3 of 4: dihydroxy-acid dehydratase (EC 4.2.1.9). Genes: ilvD (B0H98_108121, A0A2T0V049)
  (2R)-2,3-dihydroxy-3-methylbutanoate = 3-methyl-2-oxobutanoate + H2O [RHEA:24809]
  (2R,3R)-2,3-dihydroxy-3-methylpentanoate = (S)-3-methyl-2-oxopentanoate + H2O [RHEA:27694]
Step 3 of 4: dihydroxy-acid dehydratase (EC 4.2.1.9). Genes: ilvD (B0H98_101378, A0A2T0V8F4)
  (2R,3R)-2,3-dihydroxy-3-methylpentanoate = (S)-3-methyl-2-oxopentanoate + H2O [RHEA:27694]
  (2R)-2,3-dihydroxy-3-methylbutanoate = 3-methyl-2-oxobutanoate + H2O [RHEA:24809]
Step 4 of 4: branched-chain-amino-acid transaminase (EC 2.6.1.42). Genes: B0H98_10941 (A0A2T0UYV1)
  L-isoleucine + 2-oxoglutarate = (S)-3-methyl-2-oxopentanoate + L-glutamate [RHEA:24801]
  L-valine + 2-oxoglutarate = 3-methyl-2-oxobutanoate + L-glutamate [RHEA:24813]
  L-leucine + 2-oxoglutarate = 4-methyl-2-oxopentanoate + L-glutamate [RHEA:18321]

Pathway: L-isoleucine biosynthesis (amino-acid biosynthesis) in Vreelandella songnenensis.
